Thiamine metabolism in Lactobacillus rhamnosus ERR1203919
Subsystem of AGORA2 Lactobacillus rhamnosus ERR1203919, a genome-scale metabolic model of Lactobacillus rhamnosus ERR1203919, version 2.01. It holds 7 reactions and 9 genes.
Reactions are grouped by the subsystem they have in other AGORA2 strains.

1. thiazole phosphate synthesis
   ATP + L-cysteine + 1-deoxy-D-xylulose 5-phosphate + L-tyrosine -> 4-Hydroxy-benzyl alcohol + 4-Methyl-5-(2-phosphoethyl)-thiazole + L-alanine + AMP + CO2 + H2O + H+ + Diphosphate  (cytoplasm)
   Genes: unknown genes and ERR1203919.contigs.RAST.CDS.145 and ERR1203919.contigs.RAST.CDS.2210 and unknown genes

2. thiamine-phosphate diphosphorylase, EC 2.5.1.3
   2-Methyl-4-amino-5-hydroxymethylpyrimidine diphosphate + 4-Methyl-5-(2-phosphoethyl)-thiazole + H+ -> Diphosphate + Thiamin monophosphate  (cytoplasm)
   Genes: ERR1203919.contigs.RAST.CDS.2911

3. Thiamin Pyrophosphokinase (Ec 2.7.6.2)
   ATP + Thiamin -> AMP + H+ + Thiamine diphosphate  (cytoplasm)
   Genes: ERR1203919.contigs.RAST.CDS.1447

4. thiaminase, EC 3.5.99.2
   H2O + Thiamin -> 4-Amino-5-hydroxymethyl-2-methylpyrimidine + 4-Methyl-5-(2-hydroxyethyl)-thiazole + H+  (cytoplasm)
   Genes: ERR1203919.contigs.RAST.CDS.2915

5. hydroxymethylpyrimidine kinase (ATP), EC 2.7.1.49
   4-Amino-5-hydroxymethyl-2-methylpyrimidine + ATP -> 4-Amino-2-methyl-5-phosphomethylpyrimidine + ADP + H+  (cytoplasm)
   Genes: ERR1203919.contigs.RAST.CDS.2605 or ERR1203919.contigs.RAST.CDS.2910

6. phosphomethylpyrimidine kinase, EC 2.7.4.7
   4-Amino-2-methyl-5-phosphomethylpyrimidine + ATP -> 2-Methyl-4-amino-5-hydroxymethylpyrimidine diphosphate + ADP  (cytoplasm)
   Genes: ERR1203919.contigs.RAST.CDS.2910 or ERR1203919.contigs.RAST.CDS.2605

7. hydroxyethylthiazole kinase, EC 2.7.1.50
   4-Methyl-5-(2-hydroxyethyl)-thiazole + ATP -> 4-Methyl-5-(2-phosphoethyl)-thiazole + ADP + H+  (cytoplasm)
   Genes: ERR1203919.contigs.RAST.CDS.2912 or ERR1203919.contigs.RAST.CDS.2913

Genes: ERR1203919.contigs.RAST.CDS.2912, ERR1203919.contigs.RAST.CDS.2913, ERR1203919.contigs.RAST.CDS.2605, ERR1203919.contigs.RAST.CDS.2910, ERR1203919.contigs.RAST.CDS.145, ERR1203919.contigs.RAST.CDS.2210, ERR1203919.contigs.RAST.CDS.1447, ERR1203919.contigs.RAST.CDS.2915, ERR1203919.contigs.RAST.CDS.2911